One subsystem of EMBL GEMs Nocardia transvalensis NBRC 15921, a genome-scale metabolic model of Nocardia transvalensis NBRC 15921: 4 reactions and 4 genes.
The model file names no subsystems; reactions are grouped by the subsystem or pathway that their identifiers have in BiGG, VMH, KEGG or MetaCyc, so a group may be only a fragment of its pathway.

1. Glyoxalate carboligase, EC 4.1.1.47
   2 Glyoxylate + H+ -> 2-Hydroxy-3-oxopropanoate + CO2  (cytosol)
   Genes: WP_040751745.1

2. Glycerate kinase, EC 2.7.1.31
   ATP + (R)-Glycerate -> 3-Phospho-D-glycerate + ADP + H+  (cytosol)
   Genes: WP_040751748.1 or WP_083905748.1

3. Glycolate dehydrogenase (NAD), EC 1.1.1.79
   Glyoxylate + H+ + Nicotinamide adenine dinucleotide - reduced -> Glycolate + Nicotinamide adenine dinucleotide  (cytosol)
   Genes: WP_040747585.1

4. OXACOAL, EC 6.2.1.8
   ATP + Coenzyme A + Oxalate -> AMP + Oxalyl-CoA + Diphosphate  (cytosol)

Genes: WP_040751745.1, WP_040751748.1, WP_083905748.1, WP_040747585.1

Subsystem: Glyoxylate Metabolism